Solute transport > carrier-mediated transport > MFS superfamily > SP family > polyol/monosaccharide transporter (PLT)
Magnolia biondii, MapMan bin assignment (PLAZA 5.0)

Identifier: 24.2.2.1.7
Parent bin: Solute transport > carrier-mediated transport > MFS superfamily > SP family

Genes assigned to this bin (6):
- MBI16_g37740_MAGBIO
- MBI08_g46228_MAGBIO
- MBI08_g32571_MAGBIO
- MBI17_g03753_MAGBIO
- MBI08_g38233_MAGBIO
- MBI01_g06515_MAGBIO
